Proline biosynthesis in Cystobacter fuscus DSM 52655

Genome GCF_002305875.1 (Myxococcota); 4 of 4 orthologous groups present.

- ProB, Glutamate 5-kinase (COG0263; EC 2.7.2.11): CYFUS_RS09820 (WP_095984983.1, 375 aa)
  L-glutamate + ATP = L-glutamyl 5-phosphate + ADP
- ProA, Gamma-glutamyl phosphate reductase (COG0014; EC 1.2.1.41): CYFUS_RS08990 (WP_095984845.1, 422 aa)
  L-glutamate 5-semialdehyde + phosphate + NADP(+) = L-glutamyl 5-phosphate + NADPH + H(+)
- ProC, Pyrroline-5-carboxylate reductase (COG0345; EC 1.5.1.2): CYFUS_RS31675 (WP_095988616.1, 275 aa)
  (1) L-proline + NAD(+) = (S)-1-pyrroline-5-carboxylate + NADH + 2 H(+). (2) L-proline + NADP(+) = (S)-1-pyrroline-5-carboxylate + NADPH + 2 H(+)
- OCDMu, Ornithine cyclodeaminase (COG2423; EC 4.3.1.12): CYFUS_RS02625 (WP_095983783.1, 320 aa)
  L-ornithine = L-proline + NH4(+)
